Pathway: Chloroalkane and chloroalkene degradation - Kushneria phosphatilytica
KEGG pathway kuy00625
Organism: Kushneria phosphatilytica (Prokaryotes > Bacteria > other Gammaproteobacteria > Kushneria)
Genes are placed on KEGG's reference pathway by orthology. The organism may not use every step.
Class: Metabolism > Xenobiotics biodegradation and metabolism

Reactions:
* Formaldehyde => Formate. Formaldehyde + NAD+ + H2O <=> Formate + NADH + H+ (R00604, EC 1.2.1.46). Catalysed by glutathione-independent formaldehyde dehydrogenase: fdhA (FY550_05365).
* Chloroacetaldehyde => Chloroacetic acid. Chloroacetaldehyde + NAD+ + H2O <=> Chloroacetic acid + NADH + H+ (R05286, EC 1.2.1.3). Catalysed by aldehyde dehydrogenase (NAD+): FY550_15620.
* Chloroacetic acid => Glycolate. Chloroacetic acid + H2O <=> Glycolate + Hydrochloric acid (R05287, EC 3.8.1.2, 3.8.1.3). Catalysed by 2-haloacid dehalogenase: FY550_12415; haloacetate dehalogenase: FY550_01980.
* trans-3-Chloro-2-propene-1-ol => trans-3-Chloroallyl aldehyde. trans-3-Chloro-2-propene-1-ol + NAD+ <=> trans-3-Chloroallyl aldehyde + NADH + H+ (R05233, EC 1.1.1.1). Catalysed by S-(hydroxymethyl)glutathione dehydrogenase / alcohol dehydrogenase: FY550_05405; alcohol dehydrogenase, propanol-preferring: adhP (FY550_11680), FY550_16205.
* trans-3-Chloroallyl aldehyde => trans-3-Chloroacrylic acid. trans-3-Chloroallyl aldehyde + H2O <=> trans-3-Chloroacrylic acid + 2 H+ (R05237, EC 1.2.1.3). Catalysed by aldehyde dehydrogenase (NAD+): FY550_15620.
* cis-3-Chloro-2-propene-1-ol => cis-3-Chloroallyl aldehyde. cis-3-Chloro-2-propene-1-ol + NAD+ <=> cis-3-Chloroallyl aldehyde + NADH + H+ (R05234, EC 1.1.1.1). Catalysed by S-(hydroxymethyl)glutathione dehydrogenase / alcohol dehydrogenase: FY550_05405; alcohol dehydrogenase, propanol-preferring: adhP, FY550_16205.
* cis-3-Chloroallyl aldehyde => cis-3-Chloroacrylic acid. cis-3-Chloroallyl aldehyde + H2O <=> cis-3-Chloroacrylic acid + 2 H+ (R05238, EC 1.2.1.3). Catalysed by aldehyde dehydrogenase (NAD+): FY550_15620.
